Protein modification > phosphorylation > protein serine/threonine phosphatase superfamily > PPM/PP2C Mn/Mg-dependent phosphatase families > clade C phosphatase
Asparagus officinalis, MapMan bin assignment (PLAZA 5.0)

Identifier: 18.4.25.2.3
Parent bin: Protein modification > phosphorylation > protein serine/threonine phosphatase superfamily > PPM/PP2C Mn/Mg-dependent phosphatase families

Genes assigned to this bin (6):
evm.TU.AsparagusV1_07.201.V1.1, evm.TU.AsparagusV1_08.3513.V1.1, evm.TU.AsparagusV1_09.1567.V1.1, evm.TU.AsparagusV1_04.1726.V1.1, evm.TU.AsparagusV1_07.1169.V1.1, evm.TU.AsparagusV1_02.2100.V1.1
